Organism: Pigmentiphaga litoralis. Proteins placed by automatic annotation (unreviewed entries).

Sub-pathway: L-tryptophan from chorismate
Step 2 of 5: anthranilate phosphoribosyltransferase (EC 2.4.2.18). Genes: trpD (FHW18_001238, A0A7Y9IS40)
  N-(5-phospho-beta-D-ribosyl)anthranilate + diphosphate = 5-phospho-alpha-D-ribose 1-diphosphate + anthranilate [RHEA:11768]
Step 3 of 5: phosphoribosylanthranilate isomerase (EC 5.3.1.24). Genes: trpF (FHW18_003905, A0A7Y9IYV1)
  N-(5-phospho-beta-D-ribosyl)anthranilate = 1-(2-carboxyphenylamino)-1-deoxy-D-ribulose 5-phosphate [RHEA:21540]
Step 4 of 5: indole-3-glycerol-phosphate synthase (EC 4.1.1.48). Genes: trpC (FHW18_001239, A0A7Y9ISV1)
  1-(2-carboxyphenylamino)-1-deoxy-D-ribulose 5-phosphate + H(+) = (1S,2R)-1-C-(indol-3-yl)glycerol 3-phosphate + CO2 + H2O [RHEA:23476]
Step 5 of 5: tryptophan synthase (EC 4.2.1.20). Genes: trpB (FHW18_003904, A0A7Y9IX64), trpA (FHW18_003903, A0A7Y9LNF5)
  (1S,2R)-1-C-(indol-3-yl)glycerol 3-phosphate + L-serine = D-glyceraldehyde 3-phosphate + L-tryptophan + H2O [RHEA:10532]

Pathway: L-tryptophan biosynthesis (amino-acid biosynthesis) in Pigmentiphaga litoralis.
